Organism: Lupinus angustifolius. Proteins placed by automatic annotation (unreviewed entries).

Other members. Genes: TanjilG_11091 (A0A1J7HSR2), TanjilG_13852 (A0A1J7HVX3)

Pathway: phospholipid metabolism (lipid metabolism) in Lupinus angustifolius.
